MapMan bin: Solute transport > carrier-mediated transport > TOC superfamily > transport protein (TSUP)
Species: Vanilla planifolia
Database: MapMan bin assignment (PLAZA 5.0)
Identifier: 24.2.6.2
Parent bin: Solute transport > carrier-mediated transport > TOC superfamily

Genes assigned to this bin (9):
- HPP92_023935
- HPP92_021258
- HPP92_018702
- HPP92_007788
- HPP92_023956
- HPP92_018810
- HPP92_018783
- HPP92_017622
- HPP92_017636
